EMBL GEMs Flavobacterium crassostreae LPB0076: Threonine and Lysine Metabolism
Organism: Flavobacterium crassostreae LPB0076
11 reactions and 11 genes.
The model file names no subsystems; reactions are grouped by the subsystem or pathway that their identifiers have in BiGG, VMH, KEGG or MetaCyc, so a group may be only a fragment of its pathway.

- L-Aspartate + ATP ⇌ 4-Phospho-L-aspartate + ADP in the cytosol. Aspartate kinase (EC 2.7.2.4), encoded by WP_066333469.1 or WP_066337017.1.
- L-Aspartate 4-semialdehyde + NADP+ + Phosphate ⇌ 4-Phospho-L-aspartate + H+ + NADPH in the cytosol. Aspartate-semialdehyde dehydrogenase (EC 1.2.1.11), encoded by WP_066334218.1.
- L-Allo-threonine + NADP+ ⇌ L-2-Amino-3-oxobutanoate + H+ + NADPH in the cytosol. L-allo-threonine dehydrogenase (EC 1.1.1.381), encoded by WP_066333056.1.
- L-Homoserine + NADP+ ⇌ L-Aspartate 4-semialdehyde + H+ + NADPH in the cytosol. Homoserine dehydrogenase (NADPH) (EC 1.1.1.3), encoded by WP_066337017.1.
- L-Aspartate 4-semialdehyde + Pyruvate → 2,3-Dihydrodipicolinate + H+ + 2 H2O in the cytosol. Dihydrodipicolinate synthase, encoded by WP_066331318.1.
- H2O + N-Succinyl-LL-2,6-diaminoheptanedioate → LL-2,6-Diaminoheptanedioate + Succinate in the cytosol. Succinyl-diaminopimelate desuccinylase (EC 3.5.1.18), no gene assigned.
- LL-2,6-Diaminoheptanedioate ⇌ Meso-2,6-Diaminoheptanedioate in the cytosol. Diaminopimelate epimerase (EC 5.1.1.7), encoded by WP_066332595.1.
- Meso-2,6-Diaminoheptanedioate + H+ → CO2 + L-Lysine in the cytosol. Diaminopimelate decarboxylase (EC 4.1.1.20), encoded by WP_070786678.1.
- 2-Oxoglutarate + N-Succinyl-LL-2,6-diaminoheptanedioate ⇌ L-Glutamate + N-Succinyl-2-L-amino-6-oxoheptanedioate in the cytosol. Succinyldiaminopimelate transaminase (EC 2.6.1.17), encoded by WP_066335233.1.
- H2O + Succinyl-CoA + 2,3,4,5-Tetrahydrodipicolinate → CoA + N-Succinyl-2-L-amino-6-oxoheptanedioate in the cytosol. Tetrahydrodipicolinate succinylase (EC 2.3.1.117), encoded by WP_066331561.1 or WP_066331589.1.
- H2O + O-Phospho-L-homoserine → Phosphate + L-Threonine in the cytosol. Threonine synthase (EC 4.2.3.1), encoded by WP_066337009.1.